Organism: Canis lupus familiaris

Ligands in cell-cell communication lists:
- GPR15LG: listed by ConnectomeDB2025; inferred from the human pair; PMID 25351403

Receptor: SUSD2